Organism: Babjeviella inositovora NRRL Y-12698. Proteins placed by automatic annotation (unreviewed entries).

Sub-pathway: chorismate from D-erythrose 4-phosphate and phosphoenolpyruvate
Step 6 of 7: 3-phosphoshikimate 1-carboxyvinyltransferase (EC 2.5.1.19); 3-dehydroquinate synthase (EC 4.2.3.4); 3-dehydroquinate dehydratase (EC 4.2.1.10); shikimate dehydrogenase (NADP(+)) (EC 1.1.1.25); shikimate kinase (EC 2.7.1.71). Genes: BABINDRAFT_38581 (A0A1E3QMC0)
  3-phosphoshikimate + phosphoenolpyruvate = 5-O-(1-carboxyvinyl)-3-phosphoshikimate + phosphate [RHEA:21256]
  7-phospho-2-dehydro-3-deoxy-D-arabino-heptonate = 3-dehydroquinate + phosphate [RHEA:21968]
  3-dehydroquinate = 3-dehydroshikimate + H2O [RHEA:21096]
  shikimate + NADP(+) = 3-dehydroshikimate + NADPH + H(+) [RHEA:17737]
  shikimate + ATP = 3-phosphoshikimate + ADP + H(+) [RHEA:13121]

Not placed at a step:
Other members. Genes: BABINDRAFT_159468 (A0A1E3QZ78)

Pathway: chorismate biosynthesis (metabolic intermediate biosynthesis) in Babjeviella inositovora NRRL Y-12698.
